A KEGG organism pathway
Organism: Campylobacter ornithocola (Prokaryotes > Bacteria > Campylobacterota > Campylobacter)
Derived from the reference map by orthology, which does not show that the pathway is active here.

Genes
* ribA (CORN_1199): GTP cyclohydrolase II [K01497; EC 3.5.4.25]
* aroG (CORN_1056): 2-dehydro-3-deoxyphosphoheptonate aldolase (DAHP synthetase, class II) [K01626; EC 2.5.1.54]
* livG (CORN_1184): branched-chain amino acid transport system ATP-binding protein [K01995]
* livF (CORN_1185): branched-chain amino acid transport system ATP-binding protein [K01996]
* livH (CORN_1182): branched-chain amino acid transport system permease protein [K01997]
* livM (CORN_1183): branched-chain amino acid transport system permease protein [K01998]
* livJ (CORN_1180): branched-chain amino acid transport system substrate-binding protein [K01999]
* livK (CORN_1181): branched-chain amino acid transport system substrate-binding protein [K01999]
* secA (CORN_0547): preprotein translocase, SecA subunit [K03070; EC 7.4.2.8]
* secE (CORN_0450): preprotein translocase subunit SecE [K03073]
* secG (CORN_1581): preprotein translocase subunit SecG [K03075]
* secY (CORN_0082): preprotein translocase subunit SecY [K03076]
* ffh (CORN_1063): signal recognition particle protein [K03106; EC 3.6.5.4]
* ftsY (CORN_1283): fused signal recognition particle receptor [K03110]
* yajC (CORN_1115): preprotein translocase subunit YajC [K03210]
* oxaA (CORN_0572): YidC/Oxa1 family membrane protein insertase [K03217]
* ribD (CORN_0230): diaminohydroxyphosphoribosylaminopyrimidine deaminase / 5-amino-6-(5-phosphoribosylamino)uracil reductase [K11752; EC 3.5.4.26, 1.1.1.193]
* CORN_0131: two-component system, OmpR family, response regulator CiaR [K14983]
* cmeC (CORN_1643): outer membrane protein, multidrug efflux system [K18139]

The pathway described above: Quorum sensing - Campylobacter ornithocola
KEGG pathway coj02024
Class: Cellular Processes > Cellular community - prokaryotes
